Organism: Helicobacter heilmannii. Proteins placed by automatic annotation (unreviewed entries).

Sub-pathway: pyridoxine 5'-phosphate from D-erythrose 4-phosphate
Step 4 of 5: 4-hydroxythreonine-4-phosphate dehydrogenase (EC 1.1.1.262). Genes: pdxA (HHE01_10710, A0A0K2YB77)
  4-(phosphooxy)-L-threonine + NAD(+) = 3-amino-2-oxopropyl phosphate + CO2 + NADH [RHEA:32275]
Step 5 of 5: pyridoxine 5'-phosphate synthase (EC 2.6.99.2). Genes: pdxJ (HHE01_10720, A0A0K2Y511)
  3-amino-2-oxopropyl phosphate + 1-deoxy-D-xylulose 5-phosphate = pyridoxine 5'-phosphate + phosphate + 2 H2O + H(+) [RHEA:15265]

Pathway: pyridoxine 5'-phosphate biosynthesis (cofactor biosynthesis) in Helicobacter heilmannii.
